Organism: Microterricola gilva. Proteins placed by automatic annotation (unreviewed entries).

Sub-pathway: glycine from L-threonine
Step 2 of 2: glycine C-acetyltransferase (EC 2.3.1.29). Genes: kbl (EV379_1027, A0A4Q8AKZ9)
  glycine + acetyl-CoA = (2S)-2-amino-3-oxobutanoate + CoA [RHEA:20736]

Pathway: L-threonine degradation via oxydo-reductase pathway (amino-acid degradation) in Microterricola gilva.
